# stra6
Organism: Danio rerio
Protein name: Receptor for retinol uptake stra6

Ligands in cell-cell communication lists:
- rbp4: listed by ConnectomeDB2025; inferred from the human pair; PMID 23959802